Organism: Microbacterium lushaniae. Proteins placed by automatic annotation (unreviewed entries).

Member: glycine hydroxymethyltransferase (EC 2.1.2.1). Genes: glyA (F6J85_04095, A0A5J6L1H1)
  (6R)-5,10-methylene-5,6,7,8-tetrahydrofolate + glycine + H2O = (6S)-5,6,7,8-tetrahydrofolate + L-serine [RHEA:15481]
Member: methylenetetrahydrofolate reductase (NADH) (EC 1.5.1.54); methylenetetrahydrofolate reductase [NAD(P)H] (EC 1.5.1.20). Genes: F6J85_16495 (A0A5J6L9P7)
  (6S)-5-methyl-5,6,7,8-tetrahydrofolate + NAD(+) = (6R)-5,10-methylene-5,6,7,8-tetrahydrofolate + NADH + H(+) [RHEA:19821]
Member: methenyltetrahydrofolate cyclohydrolase (EC 3.5.4.9); methylenetetrahydrofolate dehydrogenase (NADP(+)) (EC 1.5.1.5). Genes: folD (F6J85_04100, A0A5J6L1K3)
  (6R)-5,10-methenyltetrahydrofolate + H2O = (6R)-10-formyltetrahydrofolate + H(+) [RHEA:23700]
  (6R)-5,10-methylene-5,6,7,8-tetrahydrofolate + NADP(+) = (6R)-5,10-methenyltetrahydrofolate + NADPH [RHEA:22812]

Pathway: tetrahydrofolate interconversion (one-carbon metabolism) in Microbacterium lushaniae.
